Organism: Candidatus Atelocyanobacterium thalassa isolate ALOHA. Proteins placed by automatic annotation (unreviewed entries).

Sub-pathway: dimethylallyl diphosphate from (2E)-4-hydroxy-3-methylbutenyl diphosphate
Step 1 of 1: 4-hydroxy-3-methylbut-2-enyl diphosphate reductase (EC 1.17.7.4). Genes: ispH (UCYN_05960, D3EPC0)
  isopentenyl diphosphate + 2 oxidized [2Fe-2S]-[ferredoxin] + H2O = (2E)-4-hydroxy-3-methylbut-2-enyl diphosphate + 2 reduced [2Fe-2S]-[ferredoxin] + 2 H(+) [RHEA:24488]
  dimethylallyl diphosphate + 2 oxidized [2Fe-2S]-[ferredoxin] + H2O = (2E)-4-hydroxy-3-methylbut-2-enyl diphosphate + 2 reduced [2Fe-2S]-[ferredoxin] + 2 H(+) [RHEA:24825]

Pathway: dimethylallyl diphosphate biosynthesis (isoprenoid biosynthesis) in Candidatus Atelocyanobacterium thalassa isolate ALOHA.
